Pathway: Nucleocytoplasmic transport - Sulfurisphaera javensis
KEGG pathway sjv03013
Organism: Sulfurisphaera javensis (Prokaryotes > Archaea > Thermoproteota > Sulfurisphaera)
The steps and any description are KEGG's general ones. This genome's genes are matched to them by orthology.
Only part of this genome's gene assignments is listed here.
Class: Genetic Information Processing > Translation

The exchange of molecules between the nucleus and cytoplasm is mediated through nuclear pore complexes (NPCs) embedded in the nuclear envelope. The NPC is composed of highly conserved, distinct structural modules: the inner pore ring, the cytoplasmic and nuclear rings as well as the cytoplasmic filaments and the nuclear basket. Nuclear transport receptors (e.g. importins and exportins) mediate translocation of cargos through the NPC. Cargo proteins harbouring a nuclear export signal (NES) bind to exportins and Ran-GTP to form an export complex in the nucleoplasm. Nuclear export of bulk mRNA is provided by the non-karyopherin transport proteins TAP-p15 in a Ran-GTP-independent manner. Several EJC factors are known to function in mRNA export.

## Genes
tuf (SJAV_12450): translation elongation factor EF-1 subunit alpha [K03231]
